# Krt15
Organism: Mus musculus (translated from human by orthology)
Identifier: B1AQ77

Regulation collected from pathway and interaction resources:
Esr1 (Estrogen receptor) induces transcription of Krt15 [ExTRI, KEGG, PAZAR, DoRothEA confidence A; PMID 23518503]
Foxm1 induces transcription of Krt15 [ExTRI, NTNU.Curated, TRRUST, DoRothEA confidence D; PMID 22761689]
Binding partners, no direction known: 5730409E04Rik [HPRD, IntAct; PMID 16189514, 25416956]; 9330159F19Rik [HPRD, SPIKE; PMID 16189514]; Abi3 [HPRD, SPIKE; PMID 16189514]; Amotl2 [HPRD, SPIKE; PMID 16189514]; Apc [SPIKE; PMID 20936779]; Arc [HPRD, SPIKE; PMID 16189514]; Arfip2 [HuRI, IntAct; PMID 25416956, 32296183]; Calcoco1 [HPRD, SPIKE; PMID 16189514, 16713569]; Ccdc120 [HPRD, SPIKE; PMID 16189514, 17145710]; Ccdc185 [HPRD, SPIKE; PMID 16189514]; Cchcr1 [HuRI, IntAct; PMID 25416956, 32296183]; Depp1 [HPRD, SPIKE; PMID 16189514, 16713569]; Dgcr6 [HPRD, SPIKE; PMID 16189514]; Etl4 [HPRD, SPIKE; PMID 16189514]; Exoc8 [HPRD, SPIKE; PMID 16189514]; Fam107a [HPRD, SPIKE; PMID 16189514, 17145710]; Fam110a [HuRI, IntAct; PMID 25416956, 32296183]; Gfap [HINT, HuRI, IntAct; PMID 25910212, 25416956, 32296183]; Hgs [HuRI, IntAct; PMID 25416956, 32296183]; Hoxb6 [HPRD, SPIKE; PMID 16189514]; Kansl1 [HPRD, IntAct, SPIKE; PMID 16189514, 25416956, 31515488]; Krt1 [HINT, HuRI, IntAct; PMID 25910212, 32296183]; Krt18 [HPRD, SPIKE; PMID 16189514]; Krt19 [HPRD, SPIKE; PMID 16189514]; Krt2 [HINT, HuRI, IntAct; PMID 25910212, 32296183]; Krt20 [HPRD, IntAct, SPIKE; PMID 16189514, 25416956, 31515488]; Krt4 [HuRI, IntAct; PMID 25416956, 32296183]; Krt5 [HuRI, IntAct; PMID 25416956, 32296183]; Krt6a [HINT, HPRD, HuRI, IntAct, SPIKE; PMID 25910212, 26871637, 16189514, 25416956, 31515488, 32296183]; Krt6b [HINT, HPRD, HuRI, IntAct, SPIKE; PMID 25910212, 26871637, 16189514, 25416956, 31515488, 32296183]
Binding partners, no direction known: Krt71 [HuRI, IntAct; PMID 25416956, 32296183]; Krt79 [HuRI, IntAct; PMID 25416956, 31515488, 32296183]; Krt8 [HuRI, IntAct; PMID 25416956, 32296183]; Krt81 [HPRD, HuRI, IntAct, SPIKE; PMID 16189514, 25416956, 31515488, 32296183]; Krt83 [HPRD, HuRI, IntAct, SPIKE; PMID 16189514, 25416956, 31515488, 32296183]; Krt87 [HPRD, HuRI, IntAct, SPIKE; PMID 16189514, 25416956, 31515488, 32296183]; Ldoc1 [HPRD, SPIKE; PMID 16189514]; Lmo4 [HuRI, IntAct; PMID 25416956, 32296183]; Lnx1 [HPRD, HuRI, IntAct, SPIKE; PMID 16189514, 29892012, 32296183, 16713569]; Mad2l1bp [HPRD, SPIKE; PMID 16189514]; Mcm10 [HPRD, SPIKE; PMID 16189514]; Mos [HuRI, IntAct; PMID 25416956, 32296183]; Nif3l1 [HPRD, SPIKE; PMID 16189514, 16713569]; Noc4l [HPRD, IntAct, SPIKE; PMID 16189514, 25416956, 17145710]; Nudt18 [HPRD, SPIKE; PMID 16189514, 17145710]; Pcm1 [HPRD, SPIKE; PMID 16189514]; Ppp1r18 [HuRI, IntAct; PMID 25416956, 32296183]; Prpf31 [HINT, HuRI, IntAct; PMID 25910212, 25416956, 32296183]; Prph [HPRD, SPIKE; PMID 16189514]; Psma1 [HPRD, IntAct, SPIKE; PMID 16189514, 25416956, 16713569]; Psmb1 [HuRI, IntAct; PMID 25416956, 31515488, 32296183]; Psmc5 [HPRD, SPIKE; PMID 16189514, 16713569]; Rad51d [HINT, IntAct; PMID 25910212, 25416956, 31515488]; Rcor3 [HPRD, HuRI, InnateDB, IntAct, SPIKE; PMID 16189514, 25416956]; Rhpn1 [HPRD, SPIKE; PMID 16189514]; Ribc2 [HPRD, SPIKE; PMID 16189514]; Sgf29 [HPRD, HuRI, IntAct, SPIKE; PMID 16189514, 25416956, 32296183, 17145710]; Smarcd1 [HPRD, HuRI, IntAct, SPIKE; PMID 16189514, 32296183]; Tchp [HPRD, IntAct, SPIKE; PMID 16189514, 25416956, 31515488, 17145710]; Tekt4 [HPRD, SPIKE; PMID 16189514, 17145710]
Binding partners, no direction known: Tsg101 [HPRD, SPIKE; PMID 16189514]; Tubgcp4 [HPRD, SPIKE; PMID 16189514]; Txlna [HuRI, IntAct; PMID 25416956, 32296183]; Txlnb [HuRI, IntAct; PMID 25416956, 32296183]; Txndc11 [HPRD, SPIKE; PMID 16189514, 16713569]; Ushbp1 [HPRD, SPIKE; PMID 16189514, 16713569]; Usp2 [HPRD, InnateDB, IntAct, SPIKE; PMID 16189514, 25416956]; Wac [HPRD, HuRI, IntAct, SPIKE; PMID 16189514, 25416956, 16713569]; Zc2hc1c [HPRD, HuRI, IntAct, SPIKE; PMID 16189514, 25416956]; Zfp638 [HPRD, SPIKE; PMID 16189514]